AGORA2 Bifidobacterium adolescentis ERR2230077: Thiamine metabolism
Organism: Bifidobacterium adolescentis ERR2230077
7 reactions and 8 genes.

1. thiazole phosphate synthesis (THZPSN)
   ATP + L-cysteine + 1-deoxy-D-xylulose 5-phosphate + L-tyrosine → 4-Hydroxy-benzyl alcohol + 4-Methyl-5-(2-phosphoethyl)-thiazole + L-alanine + AMP + CO2 + H2O + H+ + Diphosphate  (cytosol)
   Genes: unknown gene and ERR2230077.contigs.RAST.CDS.832 and ERR2230077.contigs.RAST.CDS.834 and ERR2230077.contigs.RAST.CDS.835 and unknown genes
   MetaNetX MNXR69971

2. thiamine-phosphate diphosphorylase (TMPPP), EC 2.5.1.3
   2-Methyl-4-amino-5-hydroxymethylpyrimidine diphosphate + 4-Methyl-5-(2-phosphoethyl)-thiazole + H+ → Diphosphate + Thiamin monophosphate  (cytosol)
   Genes: ERR2230077.contigs.RAST.CDS.482
   MetaNetX MNXR55960

3. Thiamin Pyrophosphokinase (Ec 2.7.6.2) (TMDPK)
   ATP + Thiamin → AMP + H+ + Thiamine diphosphate  (cytosol)
   Genes: ERR2230077.contigs.RAST.CDS.571
   KEGG R00619; MetaNetX MNXR104886

4. thiaminase (TMN), EC 3.5.99.2
   H2O + Thiamin → 4-Amino-5-hydroxymethyl-2-methylpyrimidine + 4-Methyl-5-(2-hydroxyethyl)-thiazole + H+  (cytosol)
   Genes: ERR2230077.contigs.RAST.CDS.1697
   MetaNetX MNXR5106

5. hydroxymethylpyrimidine kinase (ATP) (HMPK1), EC 2.7.1.49
   4-Amino-5-hydroxymethyl-2-methylpyrimidine + ATP → 4-Amino-2-methyl-5-phosphomethylpyrimidine + ADP + H+  (cytosol)
   Genes: ERR2230077.contigs.RAST.CDS.481
   MetaNetX MNXR2985

6. phosphomethylpyrimidine kinase (PMPK), EC 2.7.4.7
   4-Amino-2-methyl-5-phosphomethylpyrimidine + ATP → 2-Methyl-4-amino-5-hydroxymethylpyrimidine diphosphate + ADP  (cytosol)
   Genes: ERR2230077.contigs.RAST.CDS.481
   MetaNetX MNXR69768

7. hydroxyethylthiazole kinase (HETZK), EC 2.7.1.50
   4-Methyl-5-(2-hydroxyethyl)-thiazole + ATP → 4-Methyl-5-(2-phosphoethyl)-thiazole + ADP + H+  (cytosol)
   Genes: ERR2230077.contigs.RAST.CDS.483
   MetaNetX MNXR2946